Gluconeogenesis in Deinococcus detaillensis

Class: Carbohydrate biosynthesis. Proteins placed by automatic annotation (unreviewed entries).

Member: pyruvate, water dikinase (EC 2.7.9.2). Genes: ppsA (FNU79_14700, A0A553UNM2)
  pyruvate + ATP + H2O = phosphoenolpyruvate + AMP + phosphate + 2 H(+) [RHEA:11364]
Member: glucose-6-phosphate isomerase (EC 5.3.1.9). Genes: pgi (FNU79_16425, A0A553UK06)
  alpha-D-glucose 6-phosphate = beta-D-fructose 6-phosphate [RHEA:11816]
Member: triose-phosphate isomerase (EC 5.3.1.1). Genes: tpiA (FNU79_09375, A0A553UZK3)
  D-glyceraldehyde 3-phosphate = dihydroxyacetone phosphate [RHEA:18585]
Member: phosphoenolpyruvate carboxykinase (ATP) (EC 4.1.1.49). Genes: pckA (FNU79_12395, A0A553USD1)
  oxaloacetate + ATP = phosphoenolpyruvate + ADP + CO2 [RHEA:18617]
